A KEGG organism pathway
Organism: Phaethon lepturus (White-tailed tropicbird) (Eukaryotes > Animals > Birds > other Neoaves)
Projected from a reference pathway through KEGG orthologs, so not all of it need apply to this organism.

Reaction sequence 1
(1) L-Ornithine <=> L-Glutamate 5-semialdehyde. L-Ornithine + 2-Oxoglutarate <=> L-Glutamate 5-semialdehyde + L-Glutamate (R00667, EC 2.6.1.13). Catalysed by ornithine--oxo-acid transaminase: OAT (104628340).
(2) L-Glutamate 5-semialdehyde <=> (S)-1-Pyrroline-5-carboxylate. L-Glutamate 5-semialdehyde <=> (S)-1-Pyrroline-5-carboxylate + H2O (R03314). Non-enzymatic.
(3) (S)-1-Pyrroline-5-carboxylate <=> L-Proline. L-Proline + NAD+ <=> (S)-1-Pyrroline-5-carboxylate + NADH + H+ (R01248, EC 1.5.1.2). Catalysed by pyrroline-5-carboxylate reductase: PYCR3 (104621379), 104614878. Alternatively: L-Proline + NADP+ <=> (S)-1-Pyrroline-5-carboxylate + NADPH + H+ (R01251, EC 1.5.1.2). Catalysed by pyrroline-5-carboxylate reductase: PYCR3, 104614878.
(4) L-Proline => (S)-1-Pyrroline-5-carboxylate. L-Proline + Quinone <=> (S)-1-Pyrroline-5-carboxylate + Hydroquinone (R01253, EC 1.5.5.2). Catalysed by proline dehydrogenase: 104622754.

Reaction sequence 2
(1) L-Arginine <=> Guanidinoacetate. L-Arginine + Glycine <=> L-Ornithine + Guanidinoacetate (R00565, EC 2.1.4.1). Catalysed by glycine amidinotransferase: GATM (104614564).
(2) Guanidinoacetate => Creatine. S-Adenosyl-L-methionine + Guanidinoacetate <=> S-Adenosyl-L-homocysteine + Creatine (R01883, EC 2.1.1.2). Catalysed by guanidinoacetate N-methyltransferase: GAMT (104625874).
(3) Creatine => Phosphocreatine. ATP + Creatine <=> ADP + Phosphocreatine (R01881, EC 2.7.3.2). Catalysed by creatine kinase: 104620631, 104615384, CKB (104615838).
(4) Phosphocreatine => Creatinine. Phosphocreatine <=> Creatinine + Orthophosphate (R07420). Non-enzymatic.

Reaction sequence 3
(1) L-Glutamate => L-Glutamyl 5-phosphate. ATP + L-Glutamate <=> ADP + L-Glutamyl 5-phosphate (R00239, EC 2.7.2.11). Catalysed by delta-1-pyrroline-5-carboxylate synthetase: ALDH18A1 (104616688).
(2) L-Glutamyl 5-phosphate => L-Glutamate 5-semialdehyde. L-Glutamate 5-semialdehyde + Orthophosphate + NADP+ <=> L-Glutamyl 5-phosphate + NADPH + H+ (R03313, EC 1.2.1.41). Catalysed by delta-1-pyrroline-5-carboxylate synthetase: ALDH18A1.
(3) L-Glutamate 5-semialdehyde <=> (S)-1-Pyrroline-5-carboxylate. L-Glutamate 5-semialdehyde <=> (S)-1-Pyrroline-5-carboxylate + H2O (R03314). Non-enzymatic.
(4) (S)-1-Pyrroline-5-carboxylate <=> L-Proline. Reaction R01251 (PYCR3, 104614878), as in step 3 of reaction sequence 1.

Reaction sequence 4
(1) L-Arginine => L-Ornithine. L-Arginine + H2O <=> L-Ornithine + Urea (R00551, EC 3.5.3.1). Catalysed by arginase: 104618191.
(2) L-Ornithine => Putrescine. L-Ornithine <=> Putrescine + CO2 (R00670, EC 4.1.1.17). Catalysed by ornithine decarboxylase: ODC1 (104621068).

Reaction sequence 5 (genes listed for only part of it)
(1) Putrescine => N-Acetylputrescine. Reaction R01156. No gene is listed for this step.
(2) N-Acetylputrescine => N4-Acetylaminobutanal. N-Acetylputrescine + H2O + Oxygen <=> N4-Acetylaminobutanal + Ammonia + Hydrogen peroxide (R04025, EC 1.4.3.4). Catalysed by monoamine oxidase: 104627932, 104628001.
(3) N4-Acetylaminobutanal => 4-Acetamidobutanoate. N4-Acetylaminobutanal + NAD+ + H2O <=> 4-Acetamidobutanoate + NADH + H+ (R05050, EC 1.2.1.3). Catalysed by aldehyde dehydrogenase (NAD+): ALDH2 (104614415); aldehyde dehydrogenase family 9 member A1: ALDH9A1 (104627477).
(4) 4-Acetamidobutanoate => 4-Aminobutanoate. Reaction R01987. No gene is listed for this step.

Reaction sequence 6 (genes listed for only part of it)
(1) L-Arginine => Agmatine. L-Arginine <=> Agmatine + CO2 (R00566, EC 4.1.1.19). Catalysed by arginine decarboxylase: AZIN2 (104618687).
(2) Agmatine => Putrescine. Reaction R01157. No gene is listed for this step.
(3) New starting compound: S-Adenosyl-L-methionine => S-Adenosylmethioninamine. S-Adenosyl-L-methionine + H+ <=> S-Adenosylmethioninamine + CO2 (R00178, EC 4.1.1.50). Catalysed by S-adenosylmethionine decarboxylase: AMD1 (104614854).
(4) S-Adenosylmethioninamine + Putrescine => Spermidine. S-Adenosylmethioninamine + Putrescine <=> 5'-Methylthioadenosine + Spermidine (R01920, EC 2.5.1.16). Catalysed by spermidine synthase: SRM (104624855).

Further reactions
L-Glutamate 5-semialdehyde => L-Glutamate. L-Glutamate 5-semialdehyde + NADP+ + H2O <=> L-Glutamate + NADPH + H+ (R13148, EC 1.2.1.88). Catalysed by 1-pyrroline-5-carboxylate dehydrogenase: ALDH4A1 (104626269).
L-Arginine => N(omega)-Hydroxyarginine. L-Arginine + Oxygen + NADPH + H+ <=> N(omega)-Hydroxyarginine + NADP+ + H2O (R00558, EC 1.14.13.39). Catalysed by nitric-oxide synthase, inducible: NOS2 (104627554).
N(omega)-Hydroxyarginine => Nitric oxide. NADPH + 2 N(omega)-Hydroxyarginine + 2 Oxygen + H+ <=> NADP+ + 2 Nitric oxide + 2 L-Citrulline + 2 H2O (R00111, EC 1.14.13.39). Catalysed by nitric-oxide synthase, inducible: NOS2.
4-Guanidinobutanoate <=> 4-Aminobutanoate. 4-Guanidinobutanoate + H2O <=> 4-Aminobutanoate + Urea (R01990, EC 3.5.3.7). Catalysed by taurocyamine/4-guanidinobutanoate/3-guanidinopropanoate hydrolase: AGMAT (104618167).
4-Aminobutanoate => 4-Guanidinobutanoate. L-Arginine + 4-Aminobutanoate <=> L-Ornithine + 4-Guanidinobutanoate (R01989, EC 2.1.4.1). Catalysed by glycine amidinotransferase: GATM.
4-Aminobutanoate => Homocarnosine. Homocarnosine + H2O <=> 4-Aminobutanoate + L-Histidine (R01992, EC 3.4.13.18, 3.4.13.20). Catalysed by beta-Ala-His dipeptidase: CNDP1 (104617497); cytosolic nonspecific dipeptidase: CNDP2 (104614746).
4-Aminobutyraldehyde => 4-Aminobutanoate. 4-Aminobutyraldehyde + NADP+ + H2O <=> 4-Aminobutanoate + NADPH + H+ (R01986, EC 1.2.1.3). Catalysed by aldehyde dehydrogenase (NAD+): ALDH2; aldehyde dehydrogenase family 9 member A1: ALDH9A1.
4-Aminobutyraldehyde => 4-Aminobutanoate. 4-Aminobutyraldehyde + NAD+ + H2O <=> 4-Aminobutanoate + NADH + H+ (R02549, EC 1.2.1.3). Catalysed by aldehyde dehydrogenase (NAD+): ALDH2; aldehyde dehydrogenase family 9 member A1: ALDH9A1.
Putrescine => N-Acetylputrescine. Acetyl-CoA + Putrescine <=> CoA + N-Acetylputrescine (R01154, EC 2.3.1.57). Catalysed by diamine N-acetyltransferase: SAT1 (104618518).
S-Adenosylmethioninamine + Spermidine => Spermine. S-Adenosylmethioninamine + Spermidine <=> 5'-Methylthioadenosine + Spermine (R02869, EC 2.5.1.22). Catalysed by spermine synthase: SMS (104620873).
Spermine => Spermidine. Spermine + Oxygen + H2O <=> Spermidine + 3-Aminopropanal + Hydrogen peroxide (R09076, EC 1.5.3.16). Catalysed by spermine oxidase: SMOX (104623189).
L-Glutamate 5-semialdehyde => L-Glutamate. L-Glutamate 5-semialdehyde + NAD+ + H2O <=> L-Glutamate + NADH + H+ (R00245, EC 1.2.1.88). Catalysed by 1-pyrroline-5-carboxylate dehydrogenase: ALDH4A1.
(S)-1-Pyrroline-5-carboxylate => L-Glutamate. (S)-1-Pyrroline-5-carboxylate + NAD+ + 2 H2O <=> L-Glutamate + NADH + H+ (R00707, EC 1.2.1.88). Catalysed by 1-pyrroline-5-carboxylate dehydrogenase: ALDH4A1.
L-Proline => Hydroxyproline. L-Proline + 2-Oxoglutarate + Oxygen <=> Hydroxyproline + Succinate + CO2 (R01252, EC 1.14.11.2). Catalysed by prolyl 4-hydroxylase: P4HA2 (104625034), P4HA3 (104622374), P4HA1 (104619820).
L-1-Pyrroline-3-hydroxy-5-carboxylate => Hydroxyproline. Hydroxyproline + NAD+ <=> L-1-Pyrroline-3-hydroxy-5-carboxylate + NADH + H+ (R03291, EC 1.5.1.2). Catalysed by pyrroline-5-carboxylate reductase: PYCR3, 104614878.
L-1-Pyrroline-3-hydroxy-5-carboxylate => Hydroxyproline. Hydroxyproline + NADP+ <=> L-1-Pyrroline-3-hydroxy-5-carboxylate + NADPH + H+ (R03293, EC 1.5.1.2). Catalysed by pyrroline-5-carboxylate reductase: PYCR3, 104614878.
L-4-Hydroxyglutamate semialdehyde => L-erythro-4-Hydroxyglutamate. L-erythro-4-Hydroxyglutamate + NADH + H+ <=> L-4-Hydroxyglutamate semialdehyde + NAD+ + H2O (R05051, EC 1.2.1.88). Catalysed by 1-pyrroline-5-carboxylate dehydrogenase: ALDH4A1.
L-erythro-4-Hydroxyglutamate => (4R)-4-Hydroxy-2-oxoglutarate. L-erythro-4-Hydroxyglutamate + 2-Oxoglutarate <=> (4R)-4-Hydroxy-2-oxoglutarate + L-Glutamate (R05052, EC 2.6.1.1). Catalysed by aspartate aminotransferase, cytoplasmic: GOT1 (104620219); aspartate aminotransferase, mitochondrial: GOT2 (104614637).
(4R)-4-Hydroxy-2-oxoglutarate => Glyoxylate + Pyruvate. (4R)-4-Hydroxy-2-oxoglutarate <=> Pyruvate + Glyoxylate (R00471, EC 4.1.3.16). Catalysed by 4-hydroxy-2-oxoglutarate aldolase: HOGA1 (104621767).
L-1-Pyrroline-3-hydroxy-5-carboxylate => L-erythro-4-Hydroxyglutamate. L-1-Pyrroline-3-hydroxy-5-carboxylate + NAD+ + 2 H2O <=> L-erythro-4-Hydroxyglutamate + NADH + H+ (R04444, EC 1.2.1.88). Catalysed by 1-pyrroline-5-carboxylate dehydrogenase: ALDH4A1.
L-1-Pyrroline-3-hydroxy-5-carboxylate => L-erythro-4-Hydroxyglutamate. L-1-Pyrroline-3-hydroxy-5-carboxylate + NADP+ + 2 H2O <=> L-erythro-4-Hydroxyglutamate + NADPH + H+ (R04445, EC 1.2.1.88). Catalysed by 1-pyrroline-5-carboxylate dehydrogenase: ALDH4A1.
Peptide => L-Proline. Peptide + H2O <=> L-Proline + Peptide (R00135, EC 3.4.11.5). Catalysed by cytosol aminopeptidase: LAP3 (104620897).
trans-3-Hydroxy-L-proline => 1-Pyrroline-2-carboxylate. trans-3-Hydroxy-L-proline <=> 1-Pyrroline-2-carboxylate + H2O (R04374, EC 4.2.1.77). Catalysed by trans-L-3-hydroxyproline dehydratase: L3HYPDH (104613909).

Name of this pathway: Arginine and proline metabolism - Phaethon lepturus (White-tailed tropicbird)
KEGG pathway plet00330
Class: Metabolism > Amino acid metabolism

Modules complete in this genome
Polyamine biosynthesis, arginine => ornithine => putrescine (M00134)
GABA biosynthesis, eukaryotes, putrescine => GABA (M00135)
Creatine pathway (M00047)
Proline biosynthesis, glutamate => proline (M00015)
Proline degradation, proline => glutamate (M00970)
Proline metabolism (M00972)
